Coenzyme A biosynthesis in Spirilliplanes yamanashiensis

Class: Cofactor biosynthesis. Proteins placed by automatic annotation (unreviewed entries).

Sub-pathway: CoA from (R)-pantothenate
Step 1 of 5: pantothenate kinase (EC 2.7.1.33). Genes: coaX (Sya03_15730, A0A8J3Y5I7)
  (R)-pantothenate + ATP = (R)-4'-phosphopantothenate + ADP + H(+) [RHEA:16373]
Step 3 of 5: phosphopantothenoylcysteine decarboxylase (EC 4.1.1.36); phosphopantothenate--cysteine ligase (CTP) (EC 6.3.2.5). Genes: coaBC (Sya03_44080, A0A8J3YAH3)
  N-[(R)-4-phosphopantothenoyl]-L-cysteine + H(+) = (R)-4'-phosphopantetheine + CO2 [RHEA:16793]
  (R)-4'-phosphopantothenate + L-cysteine + CTP = N-[(R)-4-phosphopantothenoyl]-L-cysteine + CMP + diphosphate + H(+) [RHEA:19397]
Step 4 of 5: pantetheine-phosphate adenylyltransferase (EC 2.7.7.3). Genes: coaD (Sya03_07900, A0A8J4DHM5)
  (R)-4'-phosphopantetheine + ATP + H(+) = 3'-dephospho-CoA + diphosphate [RHEA:19801]
Step 5 of 5: dephospho-CoA kinase (EC 2.7.1.24). Genes: coaE (Sya03_26480, A0A8J4DJ13)
  3'-dephospho-CoA + ATP = ADP + CoA + H(+) [RHEA:18245]
